Pathway: Bacterial invasion of epithelial cells - Aristolochia californica
KEGG pathway acak05100
Organism: Aristolochia californica (Eukaryotes > Plants > other Core angiosperms > Birthwort family)
Projected from a reference pathway through KEGG orthologs, so not all of it need apply to this organism.
Only part of this genome's gene assignments is listed here.
Class: Human Diseases > Infectious disease: bacterial

Genes:
137965555: dynamin-2A-like isoform X1 [K01528; EC 3.6.5.5]
137935872: rac-like GTP-binding protein 3 isoform X1 [K04392]
137949666: rac-like GTP-binding protein ARAC7 [K04392]
137961133: rac-like GTP-binding protein RAC2 [K04392]
137967157: rac-like GTP-binding protein RAC2 isoform X1 [K04392]
137951595: actin related protein 2/3 complex, subunit 4 [K05755]
137941193: actin related protein 2/3 complex, subunit 3 [K05756]
137956351: actin related protein 2/3 complex, subunit 1A/1B [K05757]
137953892: mitotic spindle assembly checkpoint protein MAD2B [K13728]
137952951: actin-related protein 2 [K17260]
